Clusters of the STRING functional association network
Organism: Puccinia coronata

Mitochondrial calcium ion transport, and Subunit ChlI of Mg-chelatase: PCANC_28178 (AAA domain-containing protein); PCANC_28177 (Peptidase_M41 domain-containing protein); PIM1 (Lon protease homolog, mitochondrial); PCANC_11422 (SCP2 domain-containing protein); PCANC_21593 (Uncharacterized protein); PCANC_01535 (Prohibitin); PCANC_14135 (AAA domain-containing protein); PCANC_05018 (Rhomboid domain-containing protein); PCANC_23306 (AAA domain-containing protein); PCANC_19921 (ATP-dependent Clp protease proteolytic subunit); PCANC_15062 (AAA domain-containing protein); PCANC_19251 (Lon proteolytic domain-containing protein); PCANC_03881 (Prohibitin); PCANC_10614 (Uncharacterized protein); PCANC_00309 (Rhomboid domain-containing protein)
Mitochondrial calcium ion transport: PCANC_28178 (AAA domain-containing protein); PCANC_28177 (Peptidase_M41 domain-containing protein); PCANC_11422 (SCP2 domain-containing protein); PCANC_01535 (Prohibitin); PCANC_14135 (AAA domain-containing protein); PCANC_05018 (Rhomboid domain-containing protein); PCANC_23306 (AAA domain-containing protein); PCANC_15062 (AAA domain-containing protein); PCANC_03881 (Prohibitin); PCANC_00309 (Rhomboid domain-containing protein)
Prohibitin, and m-AAA complex: PCANC_28178 (AAA domain-containing protein); PCANC_28177 (Peptidase_M41 domain-containing protein); PCANC_01535 (Prohibitin); PCANC_23306 (AAA domain-containing protein); PCANC_03881 (Prohibitin)
Subunit ChlI of Mg-chelatase, and Clp ATPase, C-terminal: PIM1 (Lon protease homolog, mitochondrial); PCANC_21593 (Uncharacterized protein); PCANC_19921 (ATP-dependent Clp protease proteolytic subunit); PCANC_19251 (Lon proteolytic domain-containing protein); PCANC_10614 (Uncharacterized protein)
Mixed, incl. Antimicrobial peptides, and P-type ATPase, subfamily IB: PCANC_07466 (HMA domain-containing protein); PCANC_24550 (Uncharacterized protein); PCANC_15729 (Uncharacterized protein); PCANC_12860 (Sod_Cu domain-containing protein); PCANC_25205 (Uncharacterized protein); PCANC_15811 (Uncharacterized protein); PCANC_20392 (Uncharacterized protein); PCANC_14577 (Uncharacterized protein); PCANC_18068 (Uncharacterized protein); PCANC_17386 (Uncharacterized protein); PCANC_09667 (AAA domain-containing protein); PCANC_01845 (Uncharacterized protein)
Antimicrobial peptides, and Myb domain: PCANC_24550 (Uncharacterized protein); PCANC_20392 (Uncharacterized protein); PCANC_14577 (Uncharacterized protein); PCANC_18068 (Uncharacterized protein); PCANC_17386 (Uncharacterized protein); PCANC_09667 (AAA domain-containing protein); PCANC_01845 (Uncharacterized protein)
Heavy-metal-associated, conserved site, and Antimicrobial peptides: PCANC_07466 (HMA domain-containing protein); PCANC_15729 (Uncharacterized protein); PCANC_12860 (Sod_Cu domain-containing protein); PCANC_25205 (Uncharacterized protein); PCANC_15811 (Uncharacterized protein)
RNAi effector complex, and RNA-directed RNA polymerase: PCANC_22801 (Uncharacterized protein); PCANC_25485 (Uncharacterized protein); PCANC_08749 (RNA-dependent RNA polymerase); PCANC_25081 (RNA-dependent RNA polymerase); PCANC_24802 (RNA-dependent RNA polymerase); PCANC_23307 (ArgoN domain-containing protein); PCANC_24026 (RNA-dependent RNA polymerase); PCANC_24336 (Uncharacterized protein); PCANC_24153 (Uncharacterized protein); PCANC_03271 (RNA-dependent RNA polymerase); PCANC_22992 (RNA-dependent RNA polymerase); PCANC_07238 (Uncharacterized protein); PCANC_05834 (Uncharacterized protein); PCANC_07848 (Exonuclease domain-containing protein); PCANC_23783 (Uncharacterized protein); PCANC_08128 (Exonuclease domain-containing protein); PCANC_04470 (RNA-dependent RNA polymerase); PCANC_11653 (Uncharacterized protein); PCANC_01626 (Uncharacterized protein); PCANC_01627 (Piwi domain-containing protein); PCANC_01625 (Uncharacterized protein); PCANC_03446 (Uncharacterized protein); PCANC_03094 (Uncharacterized protein)
RNAi effector complex, and Exonuclease: PCANC_22801 (Uncharacterized protein); PCANC_25485 (Uncharacterized protein); PCANC_08749 (RNA-dependent RNA polymerase); PCANC_23307 (ArgoN domain-containing protein); PCANC_24336 (Uncharacterized protein); PCANC_24153 (Uncharacterized protein); PCANC_07238 (Uncharacterized protein); PCANC_05834 (Uncharacterized protein); PCANC_07848 (Exonuclease domain-containing protein); PCANC_23783 (Uncharacterized protein); PCANC_08128 (Exonuclease domain-containing protein); PCANC_04470 (RNA-dependent RNA polymerase); PCANC_11653 (Uncharacterized protein); PCANC_01626 (Uncharacterized protein); PCANC_01627 (Piwi domain-containing protein); PCANC_01625 (Uncharacterized protein); PCANC_03446 (Uncharacterized protein); PCANC_03094 (Uncharacterized protein)
RNAi effector complex: PCANC_22801 (Uncharacterized protein); PCANC_25485 (Uncharacterized protein); PCANC_23307 (ArgoN domain-containing protein); PCANC_24336 (Uncharacterized protein); PCANC_24153 (Uncharacterized protein); PCANC_07238 (Uncharacterized protein); PCANC_05834 (Uncharacterized protein); PCANC_23783 (Uncharacterized protein); PCANC_11653 (Uncharacterized protein); PCANC_01626 (Uncharacterized protein); PCANC_01627 (Piwi domain-containing protein); PCANC_03446 (Uncharacterized protein)
PAZ domain superfamily, and Ribonuclease III family: PCANC_22801 (Uncharacterized protein); PCANC_25485 (Uncharacterized protein); PCANC_07238 (Uncharacterized protein); PCANC_23783 (Uncharacterized protein); PCANC_11653 (Uncharacterized protein); PCANC_01626 (Uncharacterized protein)
Mixed, incl. Mitochondrial tRNA wobble uridine modification, and Pseudouridine synthase activity: PCANC_27762 (Uncharacterized protein); PCANC_21426 (Uncharacterized protein); PCANC_27085 (Uncharacterized protein); PCANC_19037 (CP-type G domain-containing protein); PCANC_11406 (Uncharacterized protein); PCANC_10394 (OBG-type G domain-containing protein); PCANC_17294 (Uncharacterized protein); PCANC_12452 (TRUD domain-containing protein); PCANC_08343 (Uncharacterized protein); PCANC_08355 (Uncharacterized protein); PCANC_21394 (PseudoU_synth_2 domain-containing protein); PCANC_25207 (Uncharacterized protein); PCANC_23354 (Uncharacterized protein); PCANC_20367 (Phosducin domain-containing protein); PCANC_17856 (Peptidylprolyl isomerase); PCANC_17266 (J domain-containing protein); PCANC_05817 (GIDA_assoc domain-containing protein); PCANC_08399 (Uncharacterized protein); PCANC_11230 (Uncharacterized protein); PCANC_18662 (Uncharacterized protein); PCANC_06738 (Uncharacterized protein); PCANC_06960 (Uncharacterized protein); PCANC_06972 (Uncharacterized protein); PCANC_01963 (Pseudouridine synthase); PCANC_06260 (OBG-type G domain-containing protein); PCANC_03767 (CP-type G domain-containing protein); PCANC_06857 (TRUD domain-containing protein); PCANC_00719 (CMP/dCMP-type deaminase domain-containing protein)
Mitochondrial tRNA wobble uridine modification, and Endoplasmic reticulum vesicle transporter: PCANC_21426 (Uncharacterized protein); PCANC_11406 (Uncharacterized protein); PCANC_17294 (Uncharacterized protein); PCANC_08343 (Uncharacterized protein); PCANC_08355 (Uncharacterized protein); PCANC_25207 (Uncharacterized protein); PCANC_23354 (Uncharacterized protein); PCANC_05817 (GIDA_assoc domain-containing protein); PCANC_08399 (Uncharacterized protein); PCANC_06738 (Uncharacterized protein); PCANC_06960 (Uncharacterized protein); PCANC_06972 (Uncharacterized protein)
Mitochondrial tRNA wobble uridine modification: PCANC_08343 (Uncharacterized protein); PCANC_08355 (Uncharacterized protein); PCANC_25207 (Uncharacterized protein); PCANC_05817 (GIDA_assoc domain-containing protein); PCANC_08399 (Uncharacterized protein); PCANC_06960 (Uncharacterized protein); PCANC_06972 (Uncharacterized protein)
Mixed, incl. Pseudouridine synthase activity, and GTP1/OBG domain: PCANC_27085 (Uncharacterized protein); PCANC_19037 (CP-type G domain-containing protein); PCANC_10394 (OBG-type G domain-containing protein); PCANC_12452 (TRUD domain-containing protein); PCANC_21394 (PseudoU_synth_2 domain-containing protein); PCANC_17266 (J domain-containing protein); PCANC_11230 (Uncharacterized protein); PCANC_18662 (Uncharacterized protein); PCANC_01963 (Pseudouridine synthase); PCANC_06260 (OBG-type G domain-containing protein); PCANC_03767 (CP-type G domain-containing protein); PCANC_06857 (TRUD domain-containing protein); PCANC_00719 (CMP/dCMP-type deaminase domain-containing protein)
Mixed, incl. Pseudouridine synthase, TruD, and GTP-binding protein, orthogonal bundle domain superfamily: PCANC_27085 (Uncharacterized protein); PCANC_19037 (CP-type G domain-containing protein); PCANC_12452 (TRUD domain-containing protein); PCANC_11230 (Uncharacterized protein); PCANC_01963 (Pseudouridine synthase); PCANC_03767 (CP-type G domain-containing protein); PCANC_06857 (TRUD domain-containing protein); PCANC_00719 (CMP/dCMP-type deaminase domain-containing protein)
De novo protein folding, and Hsp70 protein binding: PCANC_28306 (Uncharacterized protein); PCANC_25578 (Uncharacterized protein); PCANC_26163 (Uncharacterized protein); PCANC_27780 (Uncharacterized protein); PCANC_24285 (Uncharacterized protein); PCANC_22885 (HSF_DOMAIN domain-containing protein); PCANC_23148 (Uncharacterized protein); PCANC_17813 (J domain-containing protein); PCANC_06676 (Uncharacterized protein); PCANC_14772 (Uncharacterized protein); PCANC_01890 (J domain-containing protein); PCANC_11364 (Uncharacterized protein); PCANC_11614 (J domain-containing protein); PCANC_10383 (Uncharacterized protein); PCANC_05007 (Uncharacterized protein); PCANC_13659 (J domain-containing protein); PCANC_25425 (Uncharacterized protein); PCANC_24309 (Uncharacterized protein); PCANC_21929 (HSF_DOMAIN domain-containing protein); PCANC_25835 (Uncharacterized protein); PCANC_22150 (TPR_REGION domain-containing protein); PCANC_19179 (J domain-containing protein); PCANC_23642 (Uncharacterized protein); PCANC_05652 (DnaJ_C domain-containing protein); PCANC_19834 (HATPase_c domain-containing protein); PCANC_12256 (PPIase cyclophilin-type domain-containing protein); PCANC_15907 (DnaJ_C domain-containing protein); PCANC_02202 (J domain-containing protein); PCANC_14892 (Uncharacterized protein); PCANC_13608 (Uncharacterized protein); PCANC_15914 (J domain-containing protein); PCANC_15900 (DnaJ_C domain-containing protein); PCANC_15911 (DnaJ_C domain-containing protein); PCANC_09329 (TPR_REGION domain-containing protein); PCANC_28117 (HATPase_c domain-containing protein); PCANC_04219 (J domain-containing protein); PCANC_11904 (Uncharacterized protein); PCANC_10165 (Uncharacterized protein); PCANC_11188 (Uncharacterized protein); PCANC_09010 (J domain-containing protein); PCANC_10166 (Uncharacterized protein); PCANC_01710 (Uncharacterized protein); PCANC_18530 (Uncharacterized protein); PCANC_05783 (Uncharacterized protein); PCANC_05237 (Uncharacterized protein); PCANC_05653 (DnaJ_C domain-containing protein); PCANC_05655 (J domain-containing protein); PCANC_00298 (Uncharacterized protein)
De novo protein folding, and Hsp70 protein binding: PCANC_28306 (Uncharacterized protein); PCANC_25578 (Uncharacterized protein); PCANC_26163 (Uncharacterized protein); PCANC_27780 (Uncharacterized protein); PCANC_24285 (Uncharacterized protein); PCANC_22885 (HSF_DOMAIN domain-containing protein); PCANC_23148 (Uncharacterized protein); PCANC_06676 (Uncharacterized protein); PCANC_14772 (Uncharacterized protein); PCANC_01890 (J domain-containing protein); PCANC_11364 (Uncharacterized protein); PCANC_11614 (J domain-containing protein); PCANC_05007 (Uncharacterized protein); PCANC_13659 (J domain-containing protein); PCANC_25425 (Uncharacterized protein); PCANC_21929 (HSF_DOMAIN domain-containing protein); PCANC_22150 (TPR_REGION domain-containing protein); PCANC_19179 (J domain-containing protein); PCANC_23642 (Uncharacterized protein); PCANC_05652 (DnaJ_C domain-containing protein); PCANC_19834 (HATPase_c domain-containing protein); PCANC_12256 (PPIase cyclophilin-type domain-containing protein); PCANC_15907 (DnaJ_C domain-containing protein); PCANC_02202 (J domain-containing protein); PCANC_14892 (Uncharacterized protein); PCANC_13608 (Uncharacterized protein); PCANC_15914 (J domain-containing protein); PCANC_15900 (DnaJ_C domain-containing protein); PCANC_15911 (DnaJ_C domain-containing protein); PCANC_28117 (HATPase_c domain-containing protein); PCANC_11904 (Uncharacterized protein); PCANC_10165 (Uncharacterized protein); PCANC_11188 (Uncharacterized protein); PCANC_09010 (J domain-containing protein); PCANC_10166 (Uncharacterized protein); PCANC_05783 (Uncharacterized protein); PCANC_05653 (DnaJ_C domain-containing protein); PCANC_05655 (J domain-containing protein); PCANC_00298 (Uncharacterized protein)
De novo protein folding, and DnaJ homolog subfamily A member 1/2-like: PCANC_28306 (Uncharacterized protein); PCANC_25578 (Uncharacterized protein); PCANC_26163 (Uncharacterized protein); PCANC_27780 (Uncharacterized protein); PCANC_24285 (Uncharacterized protein); PCANC_22885 (HSF_DOMAIN domain-containing protein); PCANC_23148 (Uncharacterized protein); PCANC_06676 (Uncharacterized protein); PCANC_14772 (Uncharacterized protein); PCANC_01890 (J domain-containing protein); PCANC_11364 (Uncharacterized protein); PCANC_05007 (Uncharacterized protein); PCANC_25425 (Uncharacterized protein); PCANC_21929 (HSF_DOMAIN domain-containing protein); PCANC_22150 (TPR_REGION domain-containing protein); PCANC_23642 (Uncharacterized protein); PCANC_05652 (DnaJ_C domain-containing protein); PCANC_19834 (HATPase_c domain-containing protein); PCANC_12256 (PPIase cyclophilin-type domain-containing protein); PCANC_15907 (DnaJ_C domain-containing protein); PCANC_02202 (J domain-containing protein); PCANC_14892 (Uncharacterized protein); PCANC_13608 (Uncharacterized protein); PCANC_15914 (J domain-containing protein); PCANC_15900 (DnaJ_C domain-containing protein); PCANC_15911 (DnaJ_C domain-containing protein); PCANC_28117 (HATPase_c domain-containing protein); PCANC_10165 (Uncharacterized protein); PCANC_11188 (Uncharacterized protein); PCANC_09010 (J domain-containing protein); PCANC_10166 (Uncharacterized protein); PCANC_05653 (DnaJ_C domain-containing protein); PCANC_05655 (J domain-containing protein); PCANC_00298 (Uncharacterized protein)
De novo protein folding, and DnaJ homolog subfamily A member 1/2-like: PCANC_28306 (Uncharacterized protein); PCANC_25578 (Uncharacterized protein); PCANC_26163 (Uncharacterized protein); PCANC_27780 (Uncharacterized protein); PCANC_24285 (Uncharacterized protein); PCANC_22885 (HSF_DOMAIN domain-containing protein); PCANC_23148 (Uncharacterized protein); PCANC_06676 (Uncharacterized protein); PCANC_14772 (Uncharacterized protein); PCANC_01890 (J domain-containing protein); PCANC_05007 (Uncharacterized protein); PCANC_25425 (Uncharacterized protein); PCANC_21929 (HSF_DOMAIN domain-containing protein); PCANC_22150 (TPR_REGION domain-containing protein); PCANC_23642 (Uncharacterized protein); PCANC_05652 (DnaJ_C domain-containing protein); PCANC_19834 (HATPase_c domain-containing protein); PCANC_12256 (PPIase cyclophilin-type domain-containing protein); PCANC_14892 (Uncharacterized protein); PCANC_13608 (Uncharacterized protein); PCANC_15914 (J domain-containing protein); PCANC_15900 (DnaJ_C domain-containing protein); PCANC_15911 (DnaJ_C domain-containing protein); PCANC_28117 (HATPase_c domain-containing protein); PCANC_11188 (Uncharacterized protein); PCANC_10166 (Uncharacterized protein); PCANC_05653 (DnaJ_C domain-containing protein); PCANC_05655 (J domain-containing protein); PCANC_00298 (Uncharacterized protein)
Heat shock protein 70, conserved site, and Chaperone DnaJ, C-terminal: PCANC_28306 (Uncharacterized protein); PCANC_25578 (Uncharacterized protein); PCANC_26163 (Uncharacterized protein); PCANC_27780 (Uncharacterized protein); PCANC_24285 (Uncharacterized protein); PCANC_23148 (Uncharacterized protein); PCANC_06676 (Uncharacterized protein); PCANC_01890 (J domain-containing protein); PCANC_05007 (Uncharacterized protein); PCANC_25425 (Uncharacterized protein); PCANC_21929 (HSF_DOMAIN domain-containing protein); PCANC_22150 (TPR_REGION domain-containing protein); PCANC_23642 (Uncharacterized protein); PCANC_05652 (DnaJ_C domain-containing protein); PCANC_14892 (Uncharacterized protein); PCANC_13608 (Uncharacterized protein); PCANC_15914 (J domain-containing protein); PCANC_15911 (DnaJ_C domain-containing protein); PCANC_28117 (HATPase_c domain-containing protein); PCANC_11188 (Uncharacterized protein); PCANC_05655 (J domain-containing protein); PCANC_00298 (Uncharacterized protein)
Heat shock protein 70, conserved site, and Chaperone DnaJ, C-terminal: PCANC_28306 (Uncharacterized protein); PCANC_25578 (Uncharacterized protein); PCANC_27780 (Uncharacterized protein); PCANC_24285 (Uncharacterized protein); PCANC_23148 (Uncharacterized protein); PCANC_06676 (Uncharacterized protein); PCANC_05007 (Uncharacterized protein); PCANC_25425 (Uncharacterized protein); PCANC_22150 (TPR_REGION domain-containing protein); PCANC_05652 (DnaJ_C domain-containing protein); PCANC_14892 (Uncharacterized protein); PCANC_15914 (J domain-containing protein); PCANC_28117 (HATPase_c domain-containing protein); PCANC_11188 (Uncharacterized protein); PCANC_05655 (J domain-containing protein); PCANC_00298 (Uncharacterized protein)
Mixed, incl. MreB/Mbl protein, and STI1/HOP, DP domain: PCANC_28306 (Uncharacterized protein); PCANC_27780 (Uncharacterized protein); PCANC_23148 (Uncharacterized protein); PCANC_05007 (Uncharacterized protein); PCANC_14892 (Uncharacterized protein); PCANC_15914 (J domain-containing protein); PCANC_28117 (HATPase_c domain-containing protein)
STI1/HOP, DP domain, and MreB/Mbl protein: PCANC_25578 (Uncharacterized protein); PCANC_06676 (Uncharacterized protein); PCANC_22150 (TPR_REGION domain-containing protein); PCANC_05655 (J domain-containing protein); PCANC_00298 (Uncharacterized protein)
J-protein Zuotin/DnaJC2, and Heat shock protein 70kD, peptide-binding domain superfamily: PCANC_11364 (Uncharacterized protein); PCANC_15907 (DnaJ_C domain-containing protein); PCANC_02202 (J domain-containing protein); PCANC_10165 (Uncharacterized protein); PCANC_09010 (J domain-containing protein)
J-protein Zuotin/DnaJC2, and Heat shock protein 70kD, C-terminal domain superfamily: PCANC_11614 (J domain-containing protein); PCANC_13659 (J domain-containing protein); PCANC_19179 (J domain-containing protein); PCANC_11904 (Uncharacterized protein); PCANC_05783 (Uncharacterized protein)
Protein folding in endoplasmic reticulum, and SGT family: PCANC_17813 (J domain-containing protein); PCANC_24309 (Uncharacterized protein); PCANC_25835 (Uncharacterized protein); PCANC_09329 (TPR_REGION domain-containing protein); PCANC_04219 (J domain-containing protein); PCANC_05237 (Uncharacterized protein)
Mixed, incl. Co-chaperone protein p23-like, and Peptidyl-prolyl cis-trans isomerase FKBP2/11: PCANC_23042 (Peptidylprolyl isomerase); PCANC_20928 (Uncharacterized protein); PCANC_17769 (Peptidylprolyl isomerase); PCANC_15614 (PPIase cyclophilin-type domain-containing protein); PCANC_03989 (Uncharacterized protein); PCANC_19851 (PPIase cyclophilin-type domain-containing protein); PCANC_18433 (CS domain-containing protein); PCANC_17151 (tRNA-splicing endonuclease subunit Sen2); PCANC_12022 (Uncharacterized protein); PCANC_09015 (CS domain-containing protein); PCANC_16002 (Uncharacterized protein); PCANC_06376 (Uncharacterized protein); PCANC_02515 (Uncharacterized protein); PCANC_03262 (Flavin_Reduct domain-containing protein)
Mixed, incl. Hamartin, and Response to ATP: PCANC_23042 (Peptidylprolyl isomerase); PCANC_20928 (Uncharacterized protein); PCANC_03989 (Uncharacterized protein); PCANC_19851 (PPIase cyclophilin-type domain-containing protein); PCANC_12022 (Uncharacterized protein); PCANC_09015 (CS domain-containing protein); PCANC_16002 (Uncharacterized protein); PCANC_02515 (Uncharacterized protein)
Mixed, incl. Co-chaperone protein p23-like, and tRNA-splicing endonuclease: PCANC_17769 (Peptidylprolyl isomerase); PCANC_15614 (PPIase cyclophilin-type domain-containing protein); PCANC_18433 (CS domain-containing protein); PCANC_17151 (tRNA-splicing endonuclease subunit Sen2); PCANC_06376 (Uncharacterized protein); PCANC_03262 (Flavin_Reduct domain-containing protein)
Lon protease, and Small heat shock protein: PCANC_22714 (SHSP domain-containing protein); PCANC_17528 (Uncharacterized protein); PCANC_22862 (AAA domain-containing protein); PCANC_22863 (Lon proteolytic domain-containing protein); PCANC_16375 (SHSP domain-containing protein); PCANC_00736 (Uncharacterized protein)
Cdc37, and Plant-pathogen interaction: PCANC_03788 (CDC37_M domain-containing protein); PCANC_26826 (CDC37_M domain-containing protein); PCANC_23654 (Uncharacterized protein); PCANC_20237 (Serine/threonine-protein phosphatase); PCANC_06957 (Uncharacterized protein); PCANC_22497 (Uncharacterized protein); PCANC_23652 (CDC37_C domain-containing protein); PCANC_25609 (Uncharacterized protein); PCANC_03787 (Uncharacterized protein); PCANC_11893 (Uncharacterized protein); PCANC_09388 (Uncharacterized protein); PCANC_12217 (CDC37_M domain-containing protein); PCANC_06926 (Uncharacterized protein); PCANC_05983 (Serine/threonine-protein phosphatase); PCANC_05947 (Uncharacterized protein)
Mixed, incl. Plant-pathogen interaction, and PPP domain: PCANC_26826 (CDC37_M domain-containing protein); PCANC_20237 (Serine/threonine-protein phosphatase); PCANC_06957 (Uncharacterized protein); PCANC_22497 (Uncharacterized protein); PCANC_25609 (Uncharacterized protein); PCANC_11893 (Uncharacterized protein); PCANC_09388 (Uncharacterized protein); PCANC_06926 (Uncharacterized protein); PCANC_05983 (Serine/threonine-protein phosphatase); PCANC_05947 (Uncharacterized protein)
Plant-pathogen interaction, and Hamartin: PCANC_06957 (Uncharacterized protein); PCANC_22497 (Uncharacterized protein); PCANC_25609 (Uncharacterized protein); PCANC_09388 (Uncharacterized protein); PCANC_05983 (Serine/threonine-protein phosphatase)
Mixed, incl. Detoxification of Reactive Oxygen Species, and Protein disulfide isomerase activity: PCANC_26638 (Thioredoxin domain-containing protein); PCANC_25649 (Thioredoxin domain-containing protein); PCANC_24965 (Autophagy-related protein); PCANC_27008 (Sod_Cu domain-containing protein); PCANC_25037 (Uncharacterized protein); PCANC_23958 (PA domain-containing protein); PCANC_12953 (PMSR domain-containing protein); PCANC_18797 (Peroxiredoxin); PCANC_21332 (Catalase domain-containing protein); PCANC_21174 (Uncharacterized protein); PCANC_24233 (Uncharacterized protein); PCANC_15925 (Peptidyl-prolyl cis-trans isomerase); PCANC_12858 (Sod_Cu domain-containing protein); PCANC_15001 (Uncharacterized protein); PCANC_10177 (Uncharacterized protein); PCANC_12062 (HTH CENPB-type domain-containing protein); PCANC_06039 (Uncharacterized protein); PCANC_03811 (Uncharacterized protein); PCANC_04014 (Sod_Cu domain-containing protein); PCANC_04996 (Thioredoxin domain-containing protein); PCANC_20633 (Autophagy-related protein); PCANC_26509 (Uncharacterized protein); PCANC_26207 (Sod_Cu domain-containing protein); PCANC_25195 (Thioredoxin domain-containing protein); PCANC_15747 (Sod_Cu domain-containing protein); PCANC_24138 (Catalase domain-containing protein); PCANC_20085 (Uncharacterized protein); PCANC_23748 (Uncharacterized protein); PCANC_15217 (Autophagy-related protein); PCANC_15218 (Autophagy-related protein); PCANC_17153 (Uncharacterized protein); PCANC_06247 (Sod_Cu domain-containing protein); PCANC_00006 (PMSR domain-containing protein); PCANC_17387 (Uncharacterized protein); PCANC_14461 (Uncharacterized protein); PCANC_18664 (Uncharacterized protein); PCANC_13110 (Catalase domain-containing protein); PCANC_13078 (Thioredoxin); PCANC_13140 (Catalase domain-containing protein); PCANC_11743 (Uncharacterized protein); PCANC_07953 (Autophagy-related protein); PCANC_11305 (Thioredoxin domain-containing protein); PCANC_13800 (Uncharacterized protein); PCANC_06249 (Sod_Cu domain-containing protein); PCANC_11314 (alpha-1,2-Mannosidase); PCANC_11201 (Superoxide dismutase); PCANC_11470 (Uncharacterized protein); PCANC_09373 (Uncharacterized protein); PCANC_00967 (Uncharacterized protein); PCANC_10450 (Peroxiredoxin); PCANC_07120 (Arrestin_C domain-containing protein); PCANC_05549 (Uncharacterized protein); PCANC_05330 (alpha-1,2-Mannosidase); PCANC_05331 (alpha-1,2-Mannosidase); PCANC_01123 (Sod_Cu domain-containing protein); PCANC_00992 (Sod_Cu domain-containing protein); PCANC_00289 (Thioredoxin domain-containing protein)
